MapMan bin: Secondary metabolism > terpenoids > mevalonate pathway > phosphomevalonate kinase
Species: Beta vulgaris
Database: MapMan bin assignment (PLAZA 5.0)
Identifier: 9.1.1.5
Parent bin: Secondary metabolism > terpenoids > mevalonate pathway

Genes assigned to this bin (1):
- EL10Ac5g11993
